A KEGG organism pathway
Organism: Erwinia rhapontici (Prokaryotes > Bacteria > Enterobacteria > Erwinia)
Projected from a reference pathway through KEGG orthologs, so not all of it need apply to this organism.

## Genes
folA (LJN55_19550): dihydrofolate reductase [K00287; EC 1.5.1.3]
metH (LJN55_21595): methionine synthase [K00548; EC 2.1.1.13]
thyA (LJN55_18395): thymidylate synthase [K00560; EC 2.1.1.45]
LJN55_17385: serine hydroxymethyltransferase [K00600; EC 2.1.2.1]

Name of this pathway: Folate transport and metabolism - Erwinia rhapontici
KEGG pathway erp04981
Class: Organismal Systems > Digestive system
